Organism: Pedobacter metabolipauper. Proteins placed by automatic annotation (unreviewed entries).

Other members. Genes: efp (ATK78_1744, A0A4R6SUU0), efp (ATK78_0647, A0A4R6SY89)

Pathway: polypeptide chain elongation (protein biosynthesis) in Pedobacter metabolipauper.
